Path2Models BMID000000141103: Phenylalanine metabolism
Organism: Tribolium castaneum
11 reactions and 14 genes.
The model assigns no subsystems; reactions are grouped by the KEGG pathway of their KEGG reaction, so a group may be only a fragment of its pathway. Arrows are two-way because the pipeline did not curate directions.

reaction | equation | compartment | EC | gene rule | PMID
L-phenylalanine carboxy-lyase (phenylethylamine-forming) | H(+) + L-phenylalanine <-> CO(2) + phenylethylamine | intracellular | 4.1.1.28, 4.1.1.53 | Tdc1 or Ddc | -
Phenylpyruvate:oxygen oxidoreductase (hydroxylating,decarboxylating) | CO(2) + (2-hydroxyphenyl)acetate <-> keto-phenylpyruvate + dioxygen | intracellular | 1.13.11.27 | Hpd | -
L-Phenylalanine:oxygen 2-oxidoreductase (decarboxylating) | dioxygen + L-phenylalanine <-> CO(2) + 2-phenylacetamide | intracellular | 1.11.1.21, 1.11.1.7 | LOC656825 or Prx6a | -
L-Phenylalanine,tetrahydrobiopterin:oxygen oxidoreductase (4-hydroxylating) | 5,6,7,8-tetrahydrobiopterin + dioxygen + L-phenylalanine <-> H2O + D-erythro-7,8-dihydrobiopterin + L-tyrosine zwitterion | intracellular | 1.14.16.1 | Hn | -
L-Phenylalanine:oxygen oxidoreductase (deaminating) | H2O + dioxygen + L-phenylalanine <-> NH4(+) + keto-phenylpyruvate + hydrogen peroxide | intracellular | 1.4.3.2 | Got1 or Got2 or Tat | -
L-phenylalanine:NAD+ oxidoreductase (deaminating) | H2O + NAD(+) + L-phenylalanine <-> H(+) + NADH(2-) + NH4(+) + keto-phenylpyruvate | intracellular | 1.4.1.20, 1.4.1.9 | Got1 or Got2 or Tat | -
(S)-3-hydroxyacyl-CoA:NAD+ oxidoreductase | H(+) + NADH(2-) + 3-oxoadipyl-CoA(5-) <-> 3-hydroxyadipyl-CoA + NAD(+) | intracellular | 1.1.1.157, 1.1.1.35 | LOC661810 | -
(3S)-3-hydroxyacyl-CoA hydro-lyase | H2O + 2,3-didehydroadipoyl-CoA <-> 3-hydroxyadipyl-CoA | intracellular | 4.2.1.17 | LOC660433 or Mtpalpha | -
L-Phenylalanine:2-oxoglutarate aminotransferase | 2-oxoglutarate + L-phenylalanine <-> keto-phenylpyruvate + L-glutamate | intracellular | 2.6.1.1, 2.6.1.24, 2.6.1.42, 2.6.1.5, 2.6.1.57, 2.6.1.58, 2.6.1.60, 2.6.1.7, 2.6.1.9 | Tat or Got1 or Got2 | -
Phenylpyruvate keto-enol-isomerase | keto-phenylpyruvate <-> keto-phenylpyruvate | intracellular | 5.3.2.1 | LOC100142248 or LOC656105 | -
L-phenylalanine:pyruvate aminotransferase | pyruvate + L-phenylalanine <-> keto-phenylpyruvate + L-alanine zwitterion | intracellular | 2.6.1.58 | Got1 or Got2 or Tat | -